# BnaC07g07130D targets

Organism: Brassica napus
Source: PlantRegMap
Method: promoter motif matches that lie in conserved elements or pass the FunTFBS conservation filter

Targets with a functional binding site (FunTFBS) (64):
BnaA01g10510D, BnaA01g13780D, BnaA01g20930D, BnaA01g28260D, BnaA03g22890D, BnaA03g24840D, BnaA03g49290D, BnaA03g51200D, BnaA03g55950D, BnaA05g12530D, BnaA05g35510D, BnaA06g04380D, BnaA06g09010D, BnaA06g09730D, BNAA07G26700D, BnaA08g10020D, BnaA08g14780D, BnaA08g31660D, BnaA09g12250D, BnaA09g21510D, BnaA09g26280D, BnaA09g30420D, BnaA09g45320D, BnaA09g45700D, BnaA09g45710D,
BnaA10g18880D, BnaA10g28450D, BnaA10g29250D, BnaAnng05320D, BnaAnng38220D, BnaC01g16200D, BnaC01g44250D, BnaC01g44720D, BnaC02g03280D, BnaC03g03860D, BnaC03g10330D, BnaC03g15590D, BnaC03g26940D, BnaC03g28810D, BnaC03g73070D, BnaC04g05340D, BnaC04g54510D, BnaC05g05550D, BnaC05g11220D, BnaC05g17990D, BnaC05g31310D, BnaC05g44190D, BnaC05g52180D, BNAC06G29090D, BnaC07g20170D,
BnaC07g32570D, BnaC07g37410D, BnaC07g37420D, BnaC07g46070D, BnaC08g33540D, BnaC08g39130D, BnaC09g16710D, BnaC09g42500D, BnaC09g50530D, BnaC09g52680D, BNACNNG02990D, BnaCnng03000D, BnaCnng23110D, BnaCnng43830D
